Pathway: Quorum sensing - Naasia aerilata
KEGG pathway naei02024
Organism: Naasia aerilata (Prokaryotes > Bacteria > Actinomycetota > Naasia)
Genes are placed on KEGG's reference pathway by orthology. The organism may not use every step.
Only part of this genome's gene assignments is listed here.
Class: Cellular Processes > Cellular community - prokaryotes

Quorum sensing (QS) is a regulatory system that allows bacteria to share information about cell density and adjust gene expression accordingly. All QS bacteria produce and release chemical signal molecules called autoinducers (AIs) that increase in concentration as a function of cell density. The most commonly studied AIs belong to one of the following three categories: acylated homoserine lactones, also referred to as AI-1, used by Gram-negative bacteria; peptide signals, used by Gram-positive bacteria; and AI-2, used by both Gram-negative and Gram-positive bacteria. QS can be divided into at least 4 steps: production of AIs by the bacterial cell; release of AIs, either actively or passively, into the surrounding environment; recognition of AIs by specific receptors; and leading to changes in gene regulation once they exceed a threshold concentration. The processes controlled by QS include virulence, competence, conjugation, antibiotic production, motility, sporulation, and biofilm formation.

Genes
  GCM126_23140: phosphoesterase [K01114; EC 3.1.4.3]
  GCM126_27580: long-chain-fatty-acid--CoA ligase [K01897; EC 6.2.1.3]
  GCM126_21100: ABC transporter ATP-binding protein [K01996]
  GCM126_21070: ABC transporter substrate-binding protein [K01999]
  GCM126_25850: ABC transporter ATP-binding protein [K02031]
  secG (GCM126_29420): preprotein translocase subunit SecG [K03075]
  ffh (GCM126_22550): signal recognition particle subunit SRP54 [K03106; EC 3.6.5.4]
  GCM126_25860: hypothetical protein [K10823]
  dppB (GCM126_05200): oligopeptide transport system permease protein [K15581]
  GCM126_05190: hypothetical protein [K15582]
